A KEGG organism pathway
Organism: Methylomonas denitrificans (Prokaryotes > Bacteria > other Gammaproteobacteria > Methylomonas)
Projected from a reference pathway through KEGG orthologs, so not all of it need apply to this organism.

Reaction sequence 1
1) Phosphoenolpyruvate + D-Erythrose 4-phosphate => 2-Dehydro-3-deoxy-D-arabino-heptonate 7-phosphate. Phosphoenolpyruvate + D-Erythrose 4-phosphate + H2O <=> 2-Dehydro-3-deoxy-D-arabino-heptonate 7-phosphate + Orthophosphate (R01826, EC 2.5.1.54). Catalysed by 3-deoxy-7-phosphoheptulonate synthase: JT25_009320.
2) 2-Dehydro-3-deoxy-D-arabino-heptonate 7-phosphate => 3-Dehydroquinate. 2-Dehydro-3-deoxy-D-arabino-heptonate 7-phosphate <=> 3-Dehydroquinate + Orthophosphate (R03083, EC 4.2.3.4). Catalysed by 3-dehydroquinate synthase: JT25_008165.
3) 3-Dehydroquinate <=> 3-Dehydroshikimate. 3-Dehydroquinate <=> 3-Dehydroshikimate + H2O (R03084, EC 4.2.1.10). Catalysed by 3-dehydroquinate dehydratase II: JT25_004130.
4) 3-Dehydroshikimate <=> Shikimate. Shikimate + NADP+ <=> 3-Dehydroshikimate + NADPH + H+ (R02413, EC 1.1.1.25). Catalysed by shikimate dehydrogenase: aroE (JT25_012630).
5) Shikimate => Shikimate 3-phosphate. ATP + Shikimate <=> ADP + Shikimate 3-phosphate (R02412, EC 2.7.1.71). Catalysed by shikimate kinase: JT25_008160.
6) Shikimate 3-phosphate <=> 5-O-(1-Carboxyvinyl)-3-phosphoshikimate. Phosphoenolpyruvate + Shikimate 3-phosphate <=> Orthophosphate + 5-O-(1-Carboxyvinyl)-3-phosphoshikimate (R03460, EC 2.5.1.19). Catalysed by 3-phosphoshikimate 1-carboxyvinyltransferase: JT25_021230.
7) 5-O-(1-Carboxyvinyl)-3-phosphoshikimate => Chorismate. 5-O-(1-Carboxyvinyl)-3-phosphoshikimate <=> Chorismate + Orthophosphate (R01714, EC 4.2.3.5). Catalysed by chorismate synthase: JT25_022275.

Reaction sequence 2
1) Chorismate => Anthranilate. Chorismate + Ammonia <=> Anthranilate + Pyruvate + H2O (R00985, EC 4.1.3.27). Catalysed by anthranilate synthase component I: JT25_009885; anthranilate synthase component II: JT25_009890. Alternatively: Chorismate + L-Glutamine <=> Anthranilate + Pyruvate + L-Glutamate (R00986, EC 4.1.3.27). Catalysed by anthranilate synthase component I: JT25_009885; anthranilate synthase component II: JT25_009890.
2) Anthranilate <=> N-(5-Phospho-D-ribosyl)anthranilate. N-(5-Phospho-D-ribosyl)anthranilate + Diphosphate <=> Anthranilate + 5-Phospho-alpha-D-ribose 1-diphosphate (R01073, EC 2.4.2.18). Catalysed by anthranilate phosphoribosyltransferase: trpD (JT25_009900).
3) N-(5-Phospho-D-ribosyl)anthranilate <=> 1-(2-Carboxyphenylamino)-1-deoxy-D-ribulose 5-phosphate (R03509, EC 5.3.1.24). Catalysed by phosphoribosylanthranilate isomerase: JT25_020705.
4) 1-(2-Carboxyphenylamino)-1-deoxy-D-ribulose 5-phosphate <=> Indoleglycerol phosphate. 1-(2-Carboxyphenylamino)-1-deoxy-D-ribulose 5-phosphate <=> Indoleglycerol phosphate + CO2 + H2O (R03508, EC 4.1.1.48). Catalysed by indole-3-glycerol phosphate synthase: trpC (JT25_009925).
5) Indoleglycerol phosphate <=> L-Tryptophan. L-Serine + Indoleglycerol phosphate <=> L-Tryptophan + D-Glyceraldehyde 3-phosphate + H2O (R02722, EC 4.2.1.20). Catalysed by tryptophan synthase alpha chain: JT25_020715; tryptophan synthase beta chain: JT25_020710.

Reaction sequence 3
1) Chorismate <=> Prephenate (R01715, EC 5.4.99.5). Catalysed by chorismate mutase / prephenate dehydratase: JT25_021215.
2) Prephenate <=> 3-(4-Hydroxyphenyl)pyruvate. Prephenate + NAD+ <=> 3-(4-Hydroxyphenyl)pyruvate + CO2 + NADH + H+ (R01728, EC 1.3.1.12). Catalysed by prephenate dehydrogenase: JT25_021225.
3) 3-(4-Hydroxyphenyl)pyruvate <=> L-Tyrosine. L-Tyrosine + 2-Oxoglutarate <=> 3-(4-Hydroxyphenyl)pyruvate + L-Glutamate (R00734, EC 2.6.1.1, 2.6.1.9). Catalysed by aspartate aminotransferase: JT25_022170; histidinol-phosphate aminotransferase: JT25_007290, JT25_021220.

Further reactions
  Prephenate => Phenylpyruvate. Prephenate <=> Phenylpyruvate + H2O + CO2 (R01373, EC 4.2.1.51). Catalysed by chorismate mutase / prephenate dehydratase: JT25_021215.
  Phenylpyruvate <=> L-Phenylalanine. L-Phenylalanine + 2-Oxoglutarate <=> Phenylpyruvate + L-Glutamate (R00694, EC 2.6.1.1, 2.6.1.9). Catalysed by aspartate aminotransferase: JT25_022170; histidinol-phosphate aminotransferase: JT25_007290, JT25_021220.
  L-Arogenate => L-Phenylalanine. L-Arogenate <=> L-Phenylalanine + H2O + CO2 (R00691, EC 4.2.1.51). Catalysed by chorismate mutase / prephenate dehydratase: JT25_021215.
  Indoleglycerol phosphate <=> Indole. Indoleglycerol phosphate <=> Indole + D-Glyceraldehyde 3-phosphate (R02340, EC 4.2.1.20). Catalysed by tryptophan synthase alpha chain: JT25_020715; tryptophan synthase beta chain: JT25_020710.
  Indole => L-Tryptophan. L-Serine + Indole <=> L-Tryptophan + H2O (R00674, EC 4.2.1.20). Catalysed by tryptophan synthase alpha chain: JT25_020715; tryptophan synthase beta chain: JT25_020710.

This pathway is Phenylalanine, tyrosine and tryptophan biosynthesis - Methylomonas denitrificans.
KEGG pathway mdn00400
Class: Metabolism > Amino acid metabolism

Modules complete in this genome
  Shikimate pathway, phosphoenolpyruvate + erythrose-4P => chorismate (M00022)
  Tryptophan biosynthesis, chorismate => tryptophan (M00023)
